L-proline degradation into L-glutamate in Actibacterium lipolyticum

Class: Amino-acid degradation. Proteins placed by automatic annotation (unreviewed entries).

Sub-pathway: L-glutamate from L-proline
Step 2 of 2: L-glutamate gamma-semialdehyde dehydrogenase (EC 1.2.1.88); proline dehydrogenase (EC 1.5.5.2). Genes: putA (COL8621_00944, A0A238JQV4)
  L-glutamate 5-semialdehyde + NAD(+) + H2O = L-glutamate + NADH + 2 H(+) [RHEA:30235]
  L-proline + a quinone = (S)-1-pyrroline-5-carboxylate + a quinol + H(+) [RHEA:23784]
